Biotin biosynthesis in Moorena bouillonii PNG

Class: Cofactor biosynthesis. Proteins placed by automatic annotation (unreviewed entries).

Sub-pathway: biotin from 7,8-diaminononanoate
Step 1 of 2: dethiobiotin synthase (EC 6.3.3.3). Genes: bioD (BJP37_29885, A0A1U7N9M2)
  (7R,8S)-7,8-diammoniononanoate + CO2 + ATP = (4R,5S)-dethiobiotin + ADP + phosphate + 3 H(+) [RHEA:15805]
  (7R,8S)-8-amino-7-(carboxyamino)nonanoate + ATP = (4R,5S)-dethiobiotin + ADP + phosphate + H(+) [RHEA:63684]
Step 2 of 2: biotin synthase (EC 2.8.1.6). Genes: bioB (BJP37_14045, A0A1U7NBI3)
  (4R,5S)-dethiobiotin + (sulfur carrier)-SH + 2 reduced [2Fe-2S]-[ferredoxin] + 2 S-adenosyl-L-methionine = (sulfur carrier)-H + biotin + 2 5'-deoxyadenosine + 2 L-methionine + 2 oxidized [2Fe-2S]-[ferredoxin] [RHEA:22060]

Not placed at a step:
Member: 8-amino-7-oxononanoate synthase (EC 2.3.1.47). Genes: BJP37_30290 (A0A1U7N9Q4)
  6-carboxyhexanoyl-[ACP] + L-alanine + H(+) = (8S)-8-amino-7-oxononanoate + holo-[ACP] + CO2 [RHEA:42288]
Member: 8-amino-7-oxononanoate carboxylating dehydrogenase (EC 2.6.1.121). Genes: bioU (BJP37_25660, A0A1U7N7J3)
  N(6)-[(2S,3R)-2-amino-8-carboxyoctan-3-yl]-L-lysyl-[protein] + CO2 + NAD(+) + H2O = (7R,8S)-8-amino-7-(carboxyamino)nonanoate + (S)-2-amino-6-oxohexanoyl-[protein] + NADH + 3 H(+) [RHEA:63676]
  (8S)-8-amino-7-oxononanoate + L-lysyl-[protein] + CO2 = (7R,8S)-8-amino-7-(carboxyamino)nonanoate + (S)-2-amino-6-oxohexanoyl-[protein] + 2 H(+) [RHEA:63660]
  N(6)-[(2S,3R)-2-amino-8-carboxyoctan-3-yl]-L-lysyl-[protein] + CO2 + NADP(+) + H2O = (7R,8S)-8-amino-7-(carboxyamino)nonanoate + (S)-2-amino-6-oxohexanoyl-[protein] + NADPH + 3 H(+) [RHEA:63668]
  (8S)-8-amino-7-oxononanoate + L-lysyl-[protein] + NADH + H(+) = N(6)-[(2S,3R)-2-amino-8-carboxyoctan-3-yl]-L-lysyl-[protein] + NAD(+) + H2O [RHEA:63672]
  (8S)-8-amino-7-oxononanoate + L-lysyl-[protein] + NADPH + H(+) = N(6)-[(2S,3R)-2-amino-8-carboxyoctan-3-yl]-L-lysyl-[protein] + NADP(+) + H2O [RHEA:63664]
